MapMan bin: Protein biosynthesis
Species: Davidia involucrata
Database: MapMan bin assignment (PLAZA 5.0)
Identifier: 17
Child terms with annotated genes: Protein biosynthesis > ribosome biogenesis (389); Protein biosynthesis > aminoacyl-tRNA synthetase activities (67); Protein biosynthesis > mRNA quality control (46); Protein biosynthesis > translation initiation (100); Protein biosynthesis > translation elongation (36); Protein biosynthesis > translation termination (2); Protein biosynthesis > organelle machinery (152)

Protein biosynthesis > ribosome biogenesis (389):
Dinv00035, Dinv01266, Dinv01308, Dinv01586, Dinv01990, Dinv02120, Dinv02780, Dinv03058, Dinv03355, Dinv03491, Dinv03595, Dinv03632, Dinv03900, Dinv03966, Dinv04053, Dinv04272, Dinv04660, Dinv04790, Dinv04858, Dinv04863, Dinv04870, Dinv04878, Dinv05085, Dinv05233, Dinv05835,
Dinv06351, Dinv06543, Dinv06595, Dinv07474, Dinv07488, Dinv07536, Dinv07669, Dinv07986, Dinv08042, Dinv08310, Dinv08315, Dinv08426, Dinv08851, Dinv09318, Dinv09637, Dinv09643, Dinv09811, Dinv10041, Dinv10164, Dinv10298, Dinv10307, Dinv10352, Dinv10530, Dinv10693, Dinv10894,
Dinv10967, Dinv11148, Dinv11152, Dinv11163, Dinv11195, Dinv11286, Dinv11532, Dinv11770, Dinv11810, Dinv11959, Dinv12274, Dinv12666, Dinv12765, Dinv12791, Dinv13051, Dinv13115, Dinv13223, Dinv13365, Dinv13911, Dinv14034, Dinv14174, Dinv14222, Dinv14265, Dinv14546, Dinv14579,
Dinv14827, Dinv15236, Dinv15271, Dinv15471, Dinv15626, Dinv15633, Dinv15689, Dinv15734, Dinv15756, Dinv15886, Dinv15927, Dinv16322, Dinv16355, Dinv16392, Dinv16528, Dinv16643, Dinv16849, Dinv16900, Dinv16988, Dinv17271, Dinv17286, Dinv17606, Dinv17757, Dinv17769, Dinv18054,
Dinv18146, Dinv18180, Dinv18297, Dinv18312, Dinv18557, Dinv18870, Dinv19185, Dinv19201, Dinv19210, Dinv19350, Dinv19398, Dinv19417, Dinv19600, Dinv19677, Dinv19719, Dinv19828, Dinv19942, Dinv19956, Dinv20063, Dinv20143, Dinv20287, Dinv20351, Dinv20358, Dinv20380, Dinv20395,
Dinv20605, Dinv20637, Dinv20840, Dinv21144, Dinv21177, Dinv21210, Dinv21232, Dinv21252, Dinv21361, Dinv21404, Dinv21649, Dinv21774, Dinv21810, Dinv22094, Dinv22325, Dinv22386, Dinv22464, Dinv22477, Dinv22837, Dinv22928, Dinv22971, Dinv22972, Dinv22984, Dinv23001, Dinv23177,
Dinv23292, Dinv23297, Dinv23500, Dinv24024, Dinv24053, Dinv24172, Dinv24261, Dinv24436, Dinv24437, Dinv24591, Dinv24642, Dinv24670, Dinv24822, Dinv24841, Dinv24911, Dinv25021, Dinv25032, Dinv25156, Dinv25400, Dinv25401, Dinv25402, Dinv25460, Dinv25489, Dinv25547, Dinv25575,
Dinv25643, Dinv25883, Dinv25950, Dinv25983, Dinv25984, Dinv25985, Dinv26264, Dinv26281, Dinv26445, Dinv26446, Dinv26925, Dinv27066, Dinv27105, Dinv27175, Dinv28116, Dinv28300, Dinv28401, Dinv28542, Dinv28544, Dinv28545, Dinv28546, Dinv28628, Dinv28682, Dinv28725, Dinv28751,
Dinv28781, Dinv28821, Dinv29080, Dinv29141, Dinv29180, Dinv29199, Dinv29428, Dinv29444, Dinv29483, Dinv29486, Dinv29533, Dinv29590, Dinv29709, Dinv29714, Dinv29809, Dinv29843, Dinv29913, Dinv29938, Dinv30251, Dinv30402, Dinv30566, Dinv30656, Dinv30728, Dinv30731, Dinv30804,
Dinv30822, Dinv30835, Dinv30999, Dinv31104, Dinv31231, Dinv31275, Dinv31325, Dinv31343, Dinv31352, Dinv31400, Dinv31685, Dinv31710, Dinv31711, Dinv31735, Dinv31810, Dinv32012, Dinv32150, Dinv32267, Dinv32269, Dinv32299, Dinv32349, Dinv32369, Dinv32474, Dinv32536, Dinv32627,
Dinv32654, Dinv32742, Dinv32788, Dinv32803, Dinv32857, Dinv32918, Dinv32919, Dinv32920, Dinv33046, Dinv33055, Dinv33059, Dinv33078, Dinv33157, Dinv33268, Dinv33318, Dinv33444, Dinv33543, Dinv33578, Dinv33673, Dinv33747, Dinv33755, Dinv33825, Dinv33871, Dinv33896, Dinv33950,
Dinv33966, Dinv34157, Dinv34169, Dinv34243, Dinv34256, Dinv34411, Dinv34572, Dinv34580, Dinv34665, Dinv34671, Dinv34768, Dinv34770, Dinv34791, Dinv34821, Dinv34904, Dinv34906, Dinv34945, Dinv34955, Dinv35104, Dinv35236, Dinv35256, Dinv35369, Dinv35544, Dinv35649, Dinv35702,
Dinv35710, Dinv35756, Dinv35945, Dinv36250, Dinv36289, Dinv36321, Dinv36532, Dinv36535, Dinv36733, Dinv37014, Dinv37065, Dinv37118, Dinv37208, Dinv37253, Dinv37283, Dinv37343, Dinv37597, Dinv37603, Dinv37657, Dinv37658, Dinv37765, Dinv37790, Dinv37798, Dinv37817, Dinv37833,
Dinv37834, Dinv37835, Dinv37873, Dinv37885, Dinv37933, Dinv37936, Dinv38034, Dinv38241, Dinv38417, Dinv38543, Dinv38689, Dinv38705, Dinv38905, Dinv38955, Dinv39161, Dinv39175, Dinv39213, Dinv39214, Dinv39304, Dinv39486, Dinv39990, Dinv40211, Dinv40332, Dinv40357, Dinv40719,
Dinv40825, Dinv40878, Dinv40893, Dinv41060, Dinv41137, Dinv41194, Dinv41394, Dinv41430, Dinv41799, Dinv41802, Dinv41818, Dinv42050, Dinv42373, Dinv42475, Dinv42508, Dinv42547, Dinv42554, Dinv42576, Dinv42804, Dinv42878, Dinv42937, Dinv43163, Dinv43222, Dinv43297, Dinv43413,
Dinv43473, Dinv43596, Dinv43699, Dinv43810, Dinv43853, Dinv43907, Dinv44035, Dinv44160, Dinv44342, Dinv44354, Dinv44506, Dinv44562, Dinv44632, Dinv44943

Protein biosynthesis > aminoacyl-tRNA synthetase activities (67):
Dinv36728 Dinv29495 Dinv27921 Dinv43612 Dinv15122 Dinv21057 Dinv34490 Dinv21063 Dinv28396 Dinv16064 Dinv42257 Dinv19557 Dinv18154 Dinv33171 Dinv29794 Dinv13475 Dinv33218 Dinv44242 Dinv14185 Dinv24976 Dinv25083 Dinv40278 Dinv24529 Dinv31622 Dinv09528
Dinv36391 Dinv28818 Dinv44206 Dinv07070 Dinv23389 Dinv27617 Dinv05540 Dinv29103 Dinv25394 Dinv04743 Dinv41859 Dinv31618 Dinv39148 Dinv26669 Dinv12802 Dinv25393 Dinv25995 Dinv07847 Dinv29610 Dinv38617 Dinv31233 Dinv23230 Dinv00780 Dinv41898 Dinv29743
Dinv24886 Dinv44186 Dinv44059 Dinv09454 Dinv12081 Dinv27945 Dinv19030 Dinv12661 Dinv38206 Dinv44801 Dinv36722 Dinv42285 Dinv31163 Dinv20096 Dinv19558 Dinv06275 Dinv03347

Protein biosynthesis > mRNA quality control (46):
- Dinv09685
- Dinv09713
- Dinv11713
- Dinv12048
- Dinv12245
- Dinv13049
- Dinv13050
- Dinv15036
- Dinv15127
- Dinv15400
- Dinv16225
- Dinv16322
- Dinv17047
- Dinv17259
- Dinv17348
- Dinv17597
- Dinv19345
- Dinv19352
- Dinv19424
- Dinv19619
- Dinv21954
- Dinv22160
- Dinv24255
- Dinv24262
- Dinv25173
- Dinv26365
- Dinv28904
- Dinv29604
- Dinv30524
- Dinv32391
- Dinv32661
- Dinv34287
- Dinv36234
- Dinv36343
- Dinv37361
- Dinv37745
- Dinv38057
- Dinv39631
- Dinv42107
- Dinv42511
- Dinv42991
- Dinv43106
- Dinv43609
- Dinv44054
- Dinv44734
- Dinv44736

Protein biosynthesis > translation initiation (100):
Dinv01061, Dinv01337, Dinv02365, Dinv02472, Dinv02743, Dinv04010, Dinv04277, Dinv05264, Dinv06240, Dinv06444, Dinv06951, Dinv07059, Dinv09260, Dinv09830, Dinv10505, Dinv10591, Dinv10847, Dinv10886, Dinv12286, Dinv14234, Dinv14235, Dinv14572, Dinv14734, Dinv15212, Dinv15738,
Dinv16259, Dinv17054, Dinv17321, Dinv18461, Dinv20019, Dinv20511, Dinv20531, Dinv20962, Dinv20981, Dinv21770, Dinv22226, Dinv22710, Dinv22876, Dinv24028, Dinv24411, Dinv24610, Dinv25027, Dinv25157, Dinv25356, Dinv25506, Dinv25762, Dinv25851, Dinv26726, Dinv27098, Dinv28009,
Dinv28739, Dinv29094, Dinv29329, Dinv29763, Dinv29765, Dinv29812, Dinv30013, Dinv30261, Dinv30422, Dinv30849, Dinv31272, Dinv32036, Dinv32306, Dinv33201, Dinv33837, Dinv33982, Dinv34473, Dinv34855, Dinv35562, Dinv35838, Dinv35937, Dinv36787, Dinv36895, Dinv37364, Dinv37405,
Dinv37823, Dinv37892, Dinv38595, Dinv39286, Dinv39287, Dinv39634, Dinv39638, Dinv39664, Dinv39691, Dinv40570, Dinv40718, Dinv40758, Dinv41023, Dinv41361, Dinv42174, Dinv42837, Dinv42998, Dinv43099, Dinv43262, Dinv43594, Dinv44002, Dinv44034, Dinv44191, Dinv44209, Dinv44364

Protein biosynthesis > translation elongation (36):
Dinv02508 Dinv03739 Dinv04877 Dinv06913 Dinv10666 Dinv10669 Dinv10673 Dinv11801 Dinv12354 Dinv16696 Dinv19427 Dinv27225 Dinv29607 Dinv31777 Dinv31832 Dinv32783 Dinv33195 Dinv34105 Dinv34597 Dinv35718 Dinv35900 Dinv35947 Dinv35973 Dinv36734 Dinv36911
Dinv37262 Dinv38217 Dinv38568 Dinv38755 Dinv39329 Dinv40972 Dinv41789 Dinv42112 Dinv42291 Dinv42860 Dinv43240

Protein biosynthesis > translation termination (2):
- Dinv19755
- Dinv32024

Protein biosynthesis > organelle machinery (152):
Dinv00377, Dinv01221, Dinv02539, Dinv03385, Dinv04043, Dinv04624, Dinv05126, Dinv05254, Dinv05442, Dinv06515, Dinv06674, Dinv06676, Dinv07561, Dinv07682, Dinv09310, Dinv09930, Dinv10318, Dinv11485, Dinv12378, Dinv12385, Dinv12627, Dinv13189, Dinv13195, Dinv13366, Dinv13469,
Dinv13838, Dinv13875, Dinv14463, Dinv14826, Dinv14869, Dinv14938, Dinv15126, Dinv16227, Dinv16978, Dinv17326, Dinv17441, Dinv17478, Dinv17562, Dinv18018, Dinv18689, Dinv18771, Dinv18903, Dinv20203, Dinv20595, Dinv20649, Dinv21061, Dinv21082, Dinv21111, Dinv21344, Dinv21370,
Dinv21544, Dinv21590, Dinv21690, Dinv21908, Dinv22240, Dinv22319, Dinv23312, Dinv23444, Dinv23520, Dinv24771, Dinv25067, Dinv25093, Dinv25656, Dinv25675, Dinv25723, Dinv25814, Dinv26490, Dinv26631, Dinv26637, Dinv26832, Dinv26936, Dinv27088, Dinv27376, Dinv28316, Dinv28648,
Dinv28764, Dinv28863, Dinv29211, Dinv29371, Dinv29507, Dinv30096, Dinv30242, Dinv30293, Dinv30485, Dinv30825, Dinv31375, Dinv31498, Dinv32905, Dinv32928, Dinv32962, Dinv32967, Dinv33014, Dinv33347, Dinv33361, Dinv33365, Dinv33477, Dinv33811, Dinv33936, Dinv34405, Dinv34755,
Dinv34761, Dinv34779, Dinv35030, Dinv35079, Dinv35082, Dinv36089, Dinv36517, Dinv36778, Dinv37500, Dinv37839, Dinv38021, Dinv38366, Dinv38367, Dinv38468, Dinv38522, Dinv38813, Dinv38874, Dinv39370, Dinv39443, Dinv39622, Dinv40032, Dinv40197, Dinv40349, Dinv40406, Dinv40563,
Dinv40577, Dinv40842, Dinv41117, Dinv41416, Dinv41504, Dinv41601, Dinv41639, Dinv41712, Dinv41818, Dinv41924, Dinv41988, Dinv42332, Dinv42817, Dinv42835, Dinv43264, Dinv43283, Dinv43411, Dinv43474, Dinv43909, Dinv43956, Dinv43957, Dinv44101, Dinv44215, Dinv44245, Dinv44441,
Dinv44469, Dinv44648
